Organism: Rattus norvegicus (translated from human by orthology)
Evidence: text mining, prediction, high-throughput screens or automatic expansion of pathway diagrams; not curated as such by hand

Text-mined or predicted regulation:
Transcription factors without a cited paper, each regulates transcription of [this gene product]: A0A8I5ZMQ8, Egr1, Esr1, Ets1, Fos, Foxa1, Gata3, Prdm14, Tfap2c [PAZAR, DoRothEA confidence D]; Clock [ReMap, DoRothEA confidence D]

Target: Slc9d1
Identifier: D4A9M9